MapMan bin: Cell cycle organisation > organelle division > plastid division
Species: Schrenkiella parvula
Database: MapMan bin assignment (PLAZA 5.0)
Identifier: 13.6.1
Parent bin: Cell cycle organisation > organelle division
Child terms with annotated genes: Cell cycle organisation > organelle division > plastid division > FtsZ prokaryotic-tubulin filaments (3); Cell cycle organisation > organelle division > plastid division > FtsZ ring placement (8); Cell cycle organisation > organelle division > plastid division > dynamin-like protein (ARC5) (1); Cell cycle organisation > organelle division > plastid division > ARC5-recruitment factor (PDV) (2); Cell cycle organisation > organelle division > plastid division > regulatory protein (GC1/SulA) (1); Cell cycle organisation > organelle division > plastid division > plastid-nucleoid partitioning factor (YLMG1) (2); Cell cycle organisation > organelle division > plastid division > thylakoid integrity regulatory factor (FZL) (1); Cell cycle organisation > organelle division > plastid division > peptidoglycan system (3)

Cell cycle organisation > organelle division > plastid division > FtsZ prokaryotic-tubulin filaments (3):
- Sp5g09580
- Sp6g17200
- Sp4g18480

Cell cycle organisation > organelle division > plastid division > FtsZ ring placement (8):
- Sp2g06890
- Sp5g24440
- Sp2g23290
- Sp1g18530
- Sp5g30140
- SpUn0014_0040
- Sp3g17250
- SpUn0090_0020

Cell cycle organisation > organelle division > plastid division > dynamin-like protein (ARC5) (1):
- Sp3g17760

Cell cycle organisation > organelle division > plastid division > ARC5-recruitment factor (PDV) (2):
- Sp3g29340
- Sp6g15430

Cell cycle organisation > organelle division > plastid division > regulatory protein (GC1/SulA) (1):
- Sp4g00470

Cell cycle organisation > organelle division > plastid division > plastid-nucleoid partitioning factor (YLMG1) (2):
- Sp3g06360
- Sp7g09800

Cell cycle organisation > organelle division > plastid division > thylakoid integrity regulatory factor (FZL) (1):
Sp1g02185

Cell cycle organisation > organelle division > plastid division > peptidoglycan system (3):
Sp2g00970, Sp5g28930, Sp7g15790
